Pathway: Taurine and hypotaurine metabolism - Natranaerofaba carboxydovora
KEGG pathway ncd00430
Organism: Natranaerofaba carboxydovora (Prokaryotes > Bacteria > Clostridia > Natranaerofaba)
Projected from a reference pathway through KEGG orthologs, so not all of it need apply to this organism.
Class: Metabolism > Metabolism of other amino acids

Phosphate acetyltransferase-acetate kinase pathway, acetyl-CoA => acetate (module M00579, complete in this genome)
1) Acetyl-CoA <=> Acetyl phosphate. Acetyl-CoA + Orthophosphate <=> CoA + Acetyl phosphate (R00230, EC 2.3.1.8). Catalysed by putative phosphotransacetylase: pduL (ACONDI_01054).
2) Acetyl phosphate <=> Acetate. ATP + Acetate <=> ADP + Acetyl phosphate (R00315, EC 2.7.2.1). Catalysed by acetate kinase: ackA (ACONDI_00871).

Further reactions
* 2-Hydroxyethanesulfonate => Acetaldehyde. 2-Hydroxyethanesulfonate <=> Acetaldehyde + Sulfite (R12763, EC 4.4.1.38). Catalysed by isethionate sulfite-lyase activating enzyme: bssD_1 (ACONDI_00249).
* L-Glutamate => 2-Oxoglutarate. L-Glutamate + NAD+ + H2O <=> 2-Oxoglutarate + Ammonia + NADH + H+ (R00243, EC 1.4.1.2). Catalysed by glutamate dehydrogenase: rocG (ACONDI_01042).
* Taurine + Pyruvate <=> Sulfoacetaldehyde + L-Alanine (R05652, EC 2.6.1.77). Catalysed by taurine-pyruvate aminotransferase: tpa (ACONDI_01914).
* L-Alanine <=> Pyruvate. L-Alanine + NAD+ + H2O <=> Pyruvate + Ammonia + NADH + H+ (R00396, EC 1.4.1.1). Catalysed by alanine dehydrogenase: ald2 (ACONDI_02427).

Modules complete in this genome
* Phosphate acetyltransferase-acetate kinase pathway, acetyl-CoA => acetate (M00579)
